Organism: Avicennia marina
Source: MapMan bin assignment (PLAZA 5.0)

Genes assigned to this bin (9):
MSTRG.1395, MSTRG.14020, MSTRG.21493, MSTRG.23503, MSTRG.25347, MSTRG.25902, MSTRG.26927, MSTRG.5524, MSTRG.8573

MapMan bin: Vesicle trafficking > endocytic trafficking > ubiquitylated cargo adaptation > ubiquitin adaptor protein (TOL)
Identifier: 22.4.3.1
Parent bin: Vesicle trafficking > endocytic trafficking > ubiquitylated cargo adaptation
